Valine, leucine, and isoleucine metabolism in Corynebacterium accolens ATCC 49725
Subsystem of AGORA2 Corynebacterium accolens ATCC 49725, a genome-scale metabolic model of Corynebacterium accolens ATCC 49725, version 2.01. It holds 25 reactions and 15 genes.

reaction | equation | compartment | EC | gene rule | PMID
(R)-2,3-Dihydroxy-3-methylpentanoate:NADP+ oxidoreductase | (R)-2,3-Dihydroxy-3-methylpentanoate + Nicotinamide adenine dinucleotide phosphate ⇌ (R)-3-Hydroxy-3-methyl-2-oxopentanoate + proton + Nicotinamide adenine dinucleotide phosphate - reduced | cytosol | 1.1.1.86 | HMPREF0276_RS10650 | -
(S)-2-Aceto-2-hydroxybutanoate isomerase | (S)-2-Aceto-2-hydroxybutanoate ⇌ (R)-3-Hydroxy-3-methyl-2-oxopentanoate | cytosol | 1.1.1.86, 5.4.99.3 | HMPREF0276_RS10650 | -
3-hydroxyisobutyryl-CoA hydrolase | (S)-3-Hydroxyisobutyryl-CoA + Water → 3-hydroxy-2-methylpropanoate + Coenzyme A + proton | cytosol | 3.1.2.4 | HMPREF0276_RS09440 | -
3-methylbutanoyl-CoA:enzyme N6-(dihydrolipoyl)lysine | dihydrolipoamide + Isovaleryl-CoA ⇌ S-(2-Methylbutanoyl)-dihydrolipoamide + Coenzyme A | cytosol | 2.3.1.168 | HMPREF0276_RS05065 | -
(S)-2-methylbutanoyl-CoA:enzyme N6-(dihydrolipoyl)lysine S-(2-methylbutanoyl)transferase | 2-methylbutanoyl-CoA(4-) + dihydrolipoamide ⇌ S-(2-Methylbutanoyl)-dihydrolipoamide + Coenzyme A | cytosol | 2.3.1.168 | HMPREF0276_RS05065 | -
dihydroxy-acid dehydratase (2,3-dihydroxy-3-methylbutanoate) | (R)-2,3-Dihydroxy-3-methylbutanoate → 3-methyl-2-oxobutanoate + Water | cytosol | 4.2.1.9 | HMPREF0276_RS10630 | -
3-methyl-2-oxobutanoate synthase | 3-Carboxy-3-hydroxy-4-methylpentanoate + Coenzyme A + proton ⇌ 3-methyl-2-oxobutanoate + Acetyl-CoA + Water | cytosol | 2.3.3.13, 4.1.3.12 | HMPREF0276_RS01350 | -
Valine Transaminase | 2-Oxoglutarate + L-valine ⇌ 3-methyl-2-oxobutanoate + L-glutamate | cytosol | 2.6.1.42, 2.6.1.6 | HMPREF0276_RS05090 | -
Isoleucine Transaminase | 2-Oxoglutarate + L-isoleucine ⇌ 3-methyl-2-oxopentanoate + L-glutamate | cytosol | 2.6.1.42 | HMPREF0276_RS05090 | -
2-oxoisovalerate dehydrogenase (acylating; 3-methyl-2-oxopentanoate) | 3-methyl-2-oxopentanoate + Coenzyme A + Nicotinamide adenine dinucleotide → 2-methylbutanoyl-CoA(4-) + Carbon dioxide + Nicotinamide adenine dinucleotide - reduced | cytosol | 1.2.1.25 | - | -
Leucine Transaminase | 2-Oxoglutarate + L-leucine ⇌ 4-methyl-2-oxopentanoate + L-glutamate | cytosol | 2.6.1.42, 2.6.1.6, 2.6.1.67 | HMPREF0276_RS05090 | -
Dihydroxy-acid dehydratase (2,3-dihydroxy-3-methylpentanoate) | (R)-2,3-Dihydroxy-3-methylpentanoate → 3-methyl-2-oxopentanoate + Water | cytosol | 4.2.1.9 | HMPREF0276_RS10630 | -
2-methylpropanoyl-coa[c]:enzyme N6-(dihydrolipoyl)lysine | dihydrolipoamide + isobutyryl-CoA(4-) ⇌ S-(2-Methylpropanoyl)-dihydrolipoamide + Coenzyme A | cytosol | 2.3.1.168 | HMPREF0276_RS05065 | -
3-isopropylmalate dehydrogenase (EC 1.1.1.85) | 3-Carboxy-2-hydroxy-4-methylpentanoate + Nicotinamide adenine dinucleotide ⇌ 3-Carboxy-4-methyl-2-oxopentanoate + proton + Nicotinamide adenine dinucleotide - reduced | cytosol | 1.1.1.85 | HMPREF0276_RS10670 | -
3-isopropylmalate dehydratase | 3-Carboxy-2-hydroxy-4-methylpentanoate ⇌ 2-Isopropylmaleate + Water | cytosol | 4.2.1.33 | HMPREF0276_RS10790 or HMPREF0276_RS10785 or (HMPREF0276_RS10785 and HMPREF0276_RS10790) | -
2-isopropylmalate hydratase | 2-Isopropylmaleate + Water ⇌ 3-Carboxy-3-hydroxy-4-methylpentanoate | cytosol | 4.2.1.33 | HMPREF0276_RS10790 or HMPREF0276_RS10785 or (HMPREF0276_RS10790 and HMPREF0276_RS10785) | -
ketol-acid reductoisomerase (2,3-dihydroxy-3-methylbutanoate) | (R)-2,3-Dihydroxy-3-methylbutanoate + Nicotinamide adenine dinucleotide phosphate ⇌ (S)-2-Acetolactate + proton + Nicotinamide adenine dinucleotide phosphate - reduced | cytosol | 1.1.1.86 | HMPREF0276_RS10650 | -
2-Acetolactate pyruvate-lyase (carboxylating) | (S)-2-Acetolactate + Thiamine diphosphate ⇌ Hydroxy ethyl Thiamin diphosphate + Pyruvate | cytosol | 2.2.1.6 | HMPREF0276_RS10645 and HMPREF0276_RS10640 | -
(S)-2-Aceto-2-hydroxybutanoate pyruvate-lyase (carboxylating) | 2-Oxobutanoate + Hydroxy ethyl Thiamin diphosphate ⇌ (S)-2-Aceto-2-hydroxybutanoate + Thiamine diphosphate | cytosol | 2.2.1.6 | HMPREF0276_RS10645 and HMPREF0276_RS10640 | -
pyruvatethiamin diphosphate acetaldehydetransferase | proton + Pyruvate + Thiamine diphosphate → Carbon dioxide + Hydroxy ethyl Thiamin diphosphate | cytosol | 2.2.1.6 | (HMPREF0276_RS10645 and HMPREF0276_RS10640) or HMPREF0276_RS04900 | -
Lipoamide synthase | S-Acetyldihydrolipoamide + Thiamine diphosphate → Hydroxy ethyl Thiamin diphosphate + lipoamide | cytosol | 1.2.4.1 | HMPREF0276_RS04900 | -
(S)-2-Acetolactate isomerase | (S)-2-Acetolactate ⇌ 2-Oxo-3-hydroxyisovalerate | cytosol | 5.4.99.3, 1.1.1.86 | HMPREF0276_RS10650 | -
ketol-acid reductoisomerase (2,3-dihydroxy-3-methylbutanoate) | (R)-2,3-Dihydroxy-3-methylbutanoate + Nicotinamide adenine dinucleotide phosphate ⇌ 2-Oxo-3-hydroxyisovalerate + proton + Nicotinamide adenine dinucleotide phosphate - reduced | cytosol | 1.1.1.86 | HMPREF0276_RS10650 | -
2-Methylacetyl-CoA thiolase | 2-methylacetoacetyl-CoA(4-) + Coenzyme A → Acetyl-CoA + Propanoyl-CoA | cytosol | 2.3.1.16 | HMPREF0276_RS04690 | -
3-oxoacid CoA-transferase (Succinyl-CoA: acetoacetate) | Acetoacetate + Succinyl-CoA ⇌ Acetoacetyl-CoA + Succinate | cytosol | 2.8.3.5 | HMPREF0276_RS04705 or HMPREF0276_RS04700 | -